A KEGG organism pathway
Organism: Pendulispora brunnea (Prokaryotes > Bacteria > Myxococcota > Pendulispora)
Projected from a reference pathway through KEGG orthologs, so not all of it need apply to this organism.
Only part of this genome's gene assignments is listed here.

[Genes]
ligA (LZC95_25665): DNA ligase (NAD+) [K01972; EC 6.5.1.2]
ligA (LZC95_46280): DNA ligase (NAD+) [K01972; EC 6.5.1.2]
dnaE (LZC95_22900): DNA polymerase III subunit alpha [K02337; EC 2.7.7.7]
dnaN (LZC95_47095): DNA polymerase III subunit beta [K02338; EC 2.7.7.7]
holA (LZC95_39185): DNA polymerase III subunit delta [K02340; EC 2.7.7.7]
dnaX (LZC95_16560): DNA polymerase III subunit gamma/tau [K02343; EC 2.7.7.7]
ssb (LZC95_25110): single-strand DNA-binding protein [K03111]
mutS (LZC95_06975): DNA mismatch repair protein MutS [K03555]
mutL (LZC95_42545): DNA mismatch repair protein MutL [K03572]
xseA (LZC95_07225): exodeoxyribonuclease VII large subunit [K03601; EC 3.1.11.6]
xseB (LZC95_39210): exodeoxyribonuclease VII small subunit [K03602; EC 3.1.11.6]

This pathway is Mismatch repair - Pendulispora brunnea.
KEGG pathway pbru03430
Class: Genetic Information Processing > Replication and repair
